A KEGG organism pathway
Organism: Moschus berezovskii (Chinese forest musk deer) (Eukaryotes > Animals > Mammals > Artiodactyla)
Projected from a reference pathway through KEGG orthologs, so not all of it need apply to this organism.

Interactions and regulation (reference wiring, genes placed by orthology):
  KL inhibits INSR and IRS1 group (IRS1, IRS2, IRS4, 129545680 [IRS3]).
  INSR activates IRS1 group.
  IRS1 group activates PIK3CB group (PIK3CB, PIK3CD, PIK3R3, PIK3R1, PIK3R2).
  PIK3CB group activates Phosphatidylinositol-3,4,5-trisphosphate.
  Phosphatidylinositol-3,4,5-trisphosphate activates AKT2/AKT1/AKT3.
  AKT2/AKT1/AKT3 activates ADCY1 group (ADCY1, ADCY2, ADCY3, ADCY4, ADCY5, ADCY6, ADCY7, ADCY8, ADCY9).
  AKT2/AKT1/AKT3 activates MTOR/RPTOR/AKT1S1 by phosphorylation.
  AKT2/AKT1/AKT3 inhibits the complex of TSC2 + TSC1.
  AKT2/AKT1/AKT3 inhibits FOXO1/FOXO3 by phosphorylation.
  ADCY1 group activates 3',5'-Cyclic AMP.
  3',5'-Cyclic AMP activates PRKACB/PRKACA.
  PRKACB/PRKACA inhibits FOXO1/FOXO3 by phosphorylation.
  PRKACB/PRKACA induces expression of EHMT1/EHMT2.
  FOXO1/FOXO3 induces expression of SOD2, CAT and ATG5.
  The complex of TSC2 + TSC1 inhibits RHEB/129550533 [RHEB].
  RHEB/129550533 [RHEB] activates MTOR/RPTOR/AKT1S1.
  MTOR/RPTOR/AKT1S1 activates RPS6KB1/RPS6KB2 by phosphorylation.
  MTOR/RPTOR/AKT1S1 inhibits the complex of ULK1 + RB1CC1 + ATG13 + ATG101 and EIF4EBP1 by phosphorylation.
  EIF4EBP1 inhibits EIF4E2 group (EIF4E2, EIF4E1B, EIF4E, 129555980 [EIF4E], 129558417 [EIF4E]).
  INS activates INSR.
  IGF1 activates IGF1R.
  IGF1R activates HRAS/KRAS/NRAS.
  HRAS/KRAS/NRAS activates PIK3CB group.
  KL inhibits IGF1R.
  Sirolimus activates MTOR/RPTOR/AKT1S1.
  ADIPOQ activates ADIPOR2/ADIPOR1.
  ADIPOR2/ADIPOR1 activates APPL1.
  APPL1 activates Calcium cation.
  Calcium cation activates CAMKK2.
  CAMKK2 activates PRKAA2 group (PRKAA2, PRKAA1, PRKAB2, PRKAB1, PRKAG1, PRKAG3, PRKAG2) and CAMK4 by phosphorylation.
  PRKAA2 group activates the complex of TSC2 + TSC1 by phosphorylation.
  PRKAA2 group activates NAD+.
  PRKAA2 group inhibits MTOR/RPTOR/AKT1S1.
  PRKAA2 group activates FOXO1/FOXO3.
  NAD+ activates SIRT1.
  SIRT1 activates PPARGC1A and FOXO1/FOXO3.
  SIRT1 inhibits BAX, TP53, NFKB1/RELA and PPARG.
  CAMK4 indirectly induces expression of PPARGC1A.
  Metformin indirectly activates PRKAA2 group.
  Metformin indirectly inhibits MTOR/RPTOR/AKT1S1.
  AMP indirectly activates STK11.
  STK11 activates PRKAA2 group by phosphorylation.
  TP53 induces expression of SESN3/SESN1/SESN2.
  SESN3/SESN1/SESN2 activates PRKAA2 group.
  Resveratrol indirectly activates SIRT1.

Genes:
  PIK3CB (129547146): phosphatidylinositol 4,5-bisphosphate 3-kinase catalytic subunit beta isoform isoform X1 [K00922; EC 2.7.1.153]
  PIK3CD (129551508): phosphatidylinositol 4,5-bisphosphate 3-kinase catalytic subunit delta isoform isoform X1 [K00922; EC 2.7.1.153]
  BAX (129546572): apoptosis regulator BAX isoform X1 [K02159]
  NFKB1 (129562101): nuclear factor NF-kappa-B p105 subunit isoform X1 [K02580]
  PIK3R3 (129540801): phosphatidylinositol 3-kinase regulatory subunit gamma isoform X1 [K02649]
  PIK3R1 (129553207): phosphatidylinositol 3-kinase regulatory subunit alpha [K02649]
  PIK3R2 (129559156): phosphatidylinositol 3-kinase regulatory subunit beta [K02649]
  HRAS (129548597): GTPase HRas isoform X1 [K02833]
  EIF4E2 (129537884): eukaryotic translation initiation factor 4E type 2 isoform X1 [K03259]
  129555980: eukaryotic translation initiation factor 4E type 1B-like [K03259]
  129558417: eukaryotic translation initiation factor 4E-like [K03259]
  EIF4E1B (129558881): eukaryotic translation initiation factor 4E type 1B [K03259]
  EIF4E (129561564): eukaryotic translation initiation factor 4E isoform X1 [K03259]
  CAT (129554746): catalase [K03781; EC 1.11.1.6]
  PRKACB (129540637): cAMP-dependent protein kinase catalytic subunit beta isoform X1 [K04345; EC 2.7.11.11]
  PRKACA (129558401): cAMP-dependent protein kinase catalytic subunit alpha isoform X1 [K04345; EC 2.7.11.11]
  ATF4 (129536687): cyclic AMP-dependent transcription factor ATF-4 [K04374]
  129540547: LOW QUALITY PROTEIN: cyclic AMP-dependent transcription factor ATF-4-like [K04374]
  ATF2 (129537505): cyclic AMP-dependent transcription factor ATF-2 isoform X1 [K04450]
  TP53 (129543141): cellular tumor antigen p53 [K04451]
  AKT2 (129546814): RAC-beta serine/threonine-protein kinase [K04456; EC 2.7.11.1]
  AKT1 (129550706): RAC-alpha serine/threonine-protein kinase [K04456; EC 2.7.11.1]
  AKT3 (129551602): RAC-gamma serine/threonine-protein kinase isoform X1 [K04456; EC 2.7.11.1]
  INS (129548407): insulin [K04526]
  INSR (129558099): insulin receptor isoform X1 [K04527; EC 2.7.10.1]
  SOD2 (129560869): superoxide dismutase [Mn], mitochondrial [K04564; EC 1.15.1.1]
  RPS6KB1 (129539357): ribosomal protein S6 kinase beta-1 isoform X1 [K04688; EC 2.7.11.1]
  RPS6KB2 (129548695): ribosomal protein S6 kinase beta-2 [K04688; EC 2.7.11.1]
  RELA (129548767): transcription factor p65 [K04735]
  IGF1R (129550230): insulin-like growth factor 1 receptor isoform X1 [K05087; EC 2.7.10.1]
  IGF1 (129535856): insulin-like growth factor I isoform X1 [K05459]
  CAMK4 (129559029): calcium/calmodulin-dependent protein kinase type IV isoform X1 [K05869; EC 2.7.11.17]
  CREB1 (129538457): cyclic AMP-responsive element-binding protein 1 isoform X1 [K05870]
  IRS2 (129556507): insulin receptor substrate 2 isoform X1 [K07187]
  PRKAA2 (129540466): 5'-AMP-activated protein kinase catalytic subunit alpha-2 isoform X1 [K07198; EC 2.7.11.31]
  PRKAA1 (129553297): 5'-AMP-activated protein kinase catalytic subunit alpha-1 [K07198; EC 2.7.11.31]
  PRKAB2 (129541115): 5'-AMP-activated protein kinase subunit beta-2 [K07199]
  PRKAB1 (129542622): 5'-AMP-activated protein kinase subunit beta-1 [K07199]
  PRKAG1 (129536744): 5'-AMP-activated protein kinase subunit gamma-1 isoform X1 [K07200]
  PRKAG3 (129537811): 5'-AMP-activated protein kinase subunit gamma-3 isoform X1 [K07200]
  PRKAG2 (129552799): 5'-AMP-activated protein kinase subunit gamma-2 isoform X1 [K07200]
  FOXO1 (129556309): forkhead box protein O1 [K07201]
  PPARGC1A (129561477): peroxisome proliferator-activated receptor gamma coactivator 1-alpha isoform X1 [K07202]
  MTOR (129551531): serine/threonine-protein kinase mTOR isoform X1 [K07203; EC 2.7.11.1]
  RPTOR (129544632): LOW QUALITY PROTEIN: regulatory-associated protein of mTOR [K07204]
  EIF4EBP1 (129549398): eukaryotic translation initiation factor 4E-binding protein 1 [K07205]
  TSC1 (129539141): hamartin isoform X1 [K07206]
  TSC2 (129545260): tuberin isoform X1 [K07207]
  129550533: Ras homolog enriched in brain [K07208]
  RHEB (129552798): GTP-binding protein Rheb [K07208]
  ADIPOQ (129544672): adiponectin isoform X1 [K07296]
  ADIPOR2 (129536335): adiponectin receptor protein 2 isoform X1 [K07297]
  ADIPOR1 (129551182): adiponectin receptor protein 1 [K07297]
  STK11 (129558567): serine/threonine-protein kinase STK11 isoform X1 [K07298; EC 2.7.11.1]
  CAMKK2 (129542224): calcium/calmodulin-dependent protein kinase kinase 2 isoform X1 [K07359; EC 2.7.11.17]
  KRAS (129537164): GTPase KRas isoform X1 [K07827]
  NRAS (129541808): GTPase NRas [K07828]
  ADCY1 (129552085): adenylate cyclase type 1 [K08041; EC 4.6.1.1]
  ADCY2 (129553378): adenylate cyclase type 2 [K08042; EC 4.6.1.1]
  ADCY3 (129539229): adenylate cyclase type 3 [K08043; EC 4.6.1.1]
  ADCY4 (129562463): adenylate cyclase type 4 [K08044; EC 4.6.1.1]
  ADCY5 (129536585): adenylate cyclase type 5 [K08045; EC 4.6.1.1]
  ADCY6 (129535859): adenylate cyclase type 6 isoform X1 [K08046; EC 4.6.1.1]
  ADCY7 (129547117): adenylate cyclase type 7 isoform X1 [K08047; EC 4.6.1.1]
  ADCY8 (129560440): adenylate cyclase type 8 [K08048; EC 4.6.1.1]
  ADCY9 (129545325): adenylate cyclase type 9 [K08049; EC 4.6.1.1]
  ATG13 (129554798): autophagy-related protein 13 isoform X1 [K08331]
  ATG5 (129560712): autophagy protein 5 [K08339]
  PPARG (129547724): peroxisome proliferator-activated receptor gamma isoform X1 [K08530]
  APPL1 (129547950): DCC-interacting protein 13-alpha [K08733]
  CREB5 (129552502): cyclic AMP-responsive element-binding protein 5 isoform X1 [K09047]
  CREB3L4 (129540564): cyclic AMP-responsive element-binding protein 3-like protein 4 isoform X1 [K09048]
  CREB3L2 (129552685): cyclic AMP-responsive element-binding protein 3-like protein 2 isoform X1 [K09048]
  CREB3L1 (129554794): cyclic AMP-responsive element-binding protein 3-like protein 1 isoform X1 [K09048]
  CREB3 (129556793): cyclic AMP-responsive element-binding protein 3 isoform X1 [K09048]
  CREB3L3 (129559023): cyclic AMP-responsive element-binding protein 3-like protein 3 [K09048]
  ATF6B (129543841): cyclic AMP-dependent transcription factor ATF-6 beta [K09049]
  FOXO3 (129561025): forkhead box protein O3 [K09408]
  SESN3 (129554271): sestrin-3 isoform X1 [K10141]
  SESN1 (129561124): sestrin-1 isoform X1 [K10141]
  SIRT1 (129555789): NAD-dependent protein deacetylase sirtuin-1 [K11411; EC 2.3.1.286]
  EHMT1 (129539846): histone-lysine N-methyltransferase EHMT1 isoform X1 [K11420; EC 2.1.1.355]
  EHMT2 (129543544): histone-lysine N-methyltransferase EHMT2 isoform X1 [K11420; EC 2.1.1.355]
  KL (129556338): klotho [K14756; EC 3.2.1.31]
  IRS1 (129537506): insulin receptor substrate 1 [K16172]
  AKT1S1 (129546527): proline-rich AKT1 substrate 1 isoform X1 [K16184]
  129545680: insulin receptor substrate 3 [K17445]
  IRS4 (129564117): LOW QUALITY PROTEIN: insulin receptor substrate 4 [K17446]
  RB1CC1 (129559855): RB1-inducible coiled-coil protein 1 [K17589]
  ATG101 (129535748): autophagy-related protein 101 isoform X1 [K19730]
  SESN2 (129538117): sestrin-2 [K20394]
  ULK1 (129542526): serine/threonine-protein kinase ULK1 [K21357; EC 2.7.11.1]

Name of this pathway: Longevity regulating pathway - Moschus berezovskii (Chinese forest musk deer)
KEGG pathway mbez04211
Class: Organismal Systems > Aging
